A KEGG organism pathway
Organism: Salvia hispanica (chia) (Eukaryotes > Plants > Eudicots > Mint family)
Genes are placed on KEGG's reference pathway by orthology. The organism may not use every step.

Genes
- 125222555: histone-lysine N-methyltransferase EZA1-like isoform X1 [K11430; EC 2.1.1.356]
- FIE (125207292): polycomb group protein FIE1 [K11462]
- MSI2 (125186201): WD-40 repeat-containing protein MSI2 [K10752]
- 125193505: WD-40 repeat-containing protein MSI4-like [K10752]
- 125209334: WD-40 repeat-containing protein MSI1-like [K10752]
- 125196766: WD-40 repeat-containing protein MSI1 isoform X1 [K10752]
- 125219027: WD-40 repeat-containing protein MSI1-like [K10752]
- 125199024: WD-40 repeat-containing protein MSI4-like [K10752]
- 125194246: probable UDP-N-acetylglucosamine--peptide N-acetylglucosaminyltransferase SEC [K09667; EC 2.4.1.255]
- 125200600: probable UDP-N-acetylglucosamine--peptide N-acetylglucosaminyltransferase SEC [K09667; EC 2.4.1.255]
- 125194360: putative E3 ubiquitin-protein ligase RING1b isoform X1 [K10695; EC 2.3.2.27]
- 125194361: putative E3 ubiquitin-protein ligase RING1b isoform X1 [K10695; EC 2.3.2.27]
- 125194363: putative E3 ubiquitin-protein ligase RING1b isoform X1 [K10695; EC 2.3.2.27]
- 125211749: putative E3 ubiquitin-protein ligase RING1a isoform X1 [K10695; EC 2.3.2.27]
- 125215160: putative E3 ubiquitin-protein ligase RING1a [K10695; EC 2.3.2.27]
- 125191016: aurora/IPL1-related protein kinase 2-like [K11479; EC 2.7.11.1]
- 125186466: ubiquitin-conjugating enzyme E2-17 kDa-like [K06689; EC 2.3.2.23]
- 125197848: ubiquitin-conjugating enzyme E2 28-like [K06689; EC 2.3.2.23]
- 125199001: ubiquitin-conjugating enzyme E2 28-like [K06689; EC 2.3.2.23]
- 125201024: ubiquitin-conjugating enzyme E2 28-like [K06689; EC 2.3.2.23]
- 125213677: ubiquitin-conjugating enzyme E2-17 kDa-like [K06689; EC 2.3.2.23]
- 125214231: ubiquitin-conjugating enzyme E2-17 kDa-like [K06689; EC 2.3.2.23]
- 125214266: ubiquitin-conjugating enzyme E2-17 kDa isoform X1 [K06689; EC 2.3.2.23]
- 125214932: ubiquitin-conjugating enzyme E2 11 isoform X1 [K06689; EC 2.3.2.23]
- 125223172: ubiquitin-conjugating enzyme E2 10-like [K06689; EC 2.3.2.23]
- 125223508: ubiquitin-conjugating enzyme E2-17 kDa-like [K06689; EC 2.3.2.23]
- 125204190: ubiquitin-conjugating enzyme E2-17 kDa-like [K06689; EC 2.3.2.23]
- 125223716: ubiquitin-conjugating enzyme E2 28-like [K06689; EC 2.3.2.23]
- UBP2 (125200880): ubiquitin carboxyl-terminal hydrolase 2 [K11844; EC 3.4.19.12]
- 125205068: SKP1-like protein 1A [K03094]
- 125217083: SKP1-like protein 11 [K03094]
- 125218051: SKP1-like protein 1 [K03094]
- 125218623: SKP1-like protein 1A [K03094]
- 125211565: SKP1-like protein 1 [K03094]
- 125220915: SKP1-like protein 11 [K03094]
- 125222717: SKP1-like protein 1A [K03094]
- 125223756: SKP1-like protein 7 isoform X1 [K03094]
- 125207385: ubiquitin C-terminal hydrolase 12-like isoform X1 [K11838; EC 3.4.19.12]
- 125212478: ubiquitin C-terminal hydrolase 12-like isoform X1 [K11838; EC 3.4.19.12]
- 125214363: ubiquitin C-terminal hydrolase 12-like isoform X1 [K11838; EC 3.4.19.12]
- 125223645: ubiquitin C-terminal hydrolase 13-like isoform X1 [K11838; EC 3.4.19.12]
- 125215303: ubiquitin C-terminal hydrolase 12-like isoform X1 [K11838; EC 3.4.19.12]
- 125196037: casein kinase II subunit beta-1-like [K03115]
- 125221173: casein kinase II subunit beta-1-like [K03115]
- 125222027: putative casein kinase II subunit beta-4 isoform X1 [K03115]
- 125201357: casein kinase II subunit beta-1-like isoform X1 [K03115]
- 125188573: WD repeat-containing protein LWD1-like [K11805]
- TTG1 (125218387): LOW QUALITY PROTEIN: protein TRANSPARENT TESTA GLABRA 1-like [K11805]
- 125196109: WD repeat-containing protein LWD1-like isoform X1 [K11805]
- 125223651: uncharacterized protein LOC125223651 [K14827]
- 125188004: histone acetyltransferase HAC1-like isoform X1 [K04498; EC 2.3.1.48]
- 125192558: histone acetyltransferase HAC1-like isoform X1 [K04498; EC 2.3.1.48]
- HAC2 (125206847): histone acetyltransferase HAC1-like [K04498; EC 2.3.1.48]
- 125193847: histone acetyltransferase HAC1-like isoform X1 [K04498; EC 2.3.1.48]
- 125211902: histone acetyltransferase HAC1-like isoform X1 [K04498; EC 2.3.1.48]
- 125195980: transcription factor-like protein DPB isoform X1 [K04683]
- WDR5B (125221536): COMPASS-like H3K4 histone methylase component WDR5B [K14963]
- WDR5A (125201524): COMPASS-like H3K4 histone methylase component WDR5A [K14963]
- 125188970: histone deacetylase 6-like [K06067; EC 3.5.1.98]
- 125191887: histone deacetylase 6-like [K06067; EC 3.5.1.98]
- 125208442: histone deacetylase 19-like [K06067; EC 3.5.1.98]
- 125200974: histone deacetylase 19 [K06067; EC 3.5.1.98]
- 125222831: histone deacetylase 19-like [K06067; EC 3.5.1.98]
- HDA9 (125223169): histone deacetylase 9 [K06067; EC 3.5.1.98]

The pathway described above: Polycomb repressive complex - Salvia hispanica (chia)
KEGG pathway shis03083
Class: Genetic Information Processing > Chromosome
